Endocytosis - Polistes fuscatus (common paper wasp)
KEGG pathway pfuc04144
Organism: Polistes fuscatus (common paper wasp) (Eukaryotes > Animals > Insects > Hymenoptera)
Derived from the reference map by orthology, which does not show that the pathway is active here.
Class: Cellular Processes > Transport and catabolism

[Interactions and regulation (reference wiring, genes placed by orthology)]
* Key: -> activation, -| inhibition, => induced expression, =| repressed expression, --- binding, -+- dissociation, ..> indirect effect, -/- lost interaction, ... state change.
* babo phosphorylates Smox
* the complex of EndoA/EndoB + Cbl --- Egfr/122515288 [FGFR2]/122514693 [FGFR3]
* the complex of lqf + Eps-15 --- Egfr/122515288 [FGFR2]/122514693 [FGFR3]
* Cbl group (Cbl, Nedd4, Traf6, elgi, Smurf, Su(dx)) ubiquitinates Egfr/122515288 [FGFR2]/122514693 [FGFR3]
* Src64B phosphorylates 122514362 [CAV3]
* Vps45 --- Rbsn-5
* Rbsn-5 --- Past1
* Past1 --- Rip11
* Rip11 --- Rab11
* Vps60 --- Vps4
* Vps4 --- Vta1
* 122521094 [CHMP7] --- shrb
* shrb --- ALiX
* Chmp1 --- the complex of Vps4 + Vta1; Vps2
* Hrs --- Stam
* Mvb12 --- ALiX

[Genes]
* Arf51F (122515545): ADP-ribosylation factor 6 [K07941]
* PIP5K59B (122525168): phosphatidylinositol 4-phosphate 5-kinase type-1 gamma-like isoform X1 [K00889; EC 2.7.1.68]
* Pld (122515741): phospholipase D2 isoform X1 [K01115; EC 3.1.4.4]
* shi (122519865): dynamin isoform X1 [K01528; EC 3.6.5.5]
* Chc (122526660): clathrin heavy chain [K04646]
* AP-2alpha (122514516): AP-2 complex subunit alpha isoform X1 [K11824]
* AP-2mu (122520289): AP-2 complex subunit mu [K11826]
* AP-2sigma (122525058): AP-2 complex subunit sigma [K11827]
* babo (122518197): TGF-beta receptor type-1 isoform X1 [K04674; EC 2.7.11.30]
* Sara (122519414): zinc finger FYVE domain-containing protein 9 [K04679]
* Smox (122514529): mothers against decapentaplegic homolog 2 [K23605]
* Egfr (122521157): epidermal growth factor receptor isoform X1 [K04361; EC 2.7.10.1]
* 122515288: fibroblast growth factor receptor homolog 1-like [K05093; EC 2.7.10.1]
* 122514693: tyrosine-protein kinase receptor torso-like [K05094; EC 2.7.10.1]
* Cbl (122522384): E3 ubiquitin-protein ligase CBL-B-B isoform X1 [K04707; EC 2.3.2.27]
* EndoA (122522224): endophilin-A isoform X1 [K11247]
* EndoB (122520593): endophilin-B1 isoform X1 [K11248]
* Amph (122526122): amphiphysin isoform X1 [K12562]
* lqf (122516545): epsin-2 isoform X1 [K12471]
* Eps-15 (122524464): epidermal growth factor receptor substrate 15-like 1 isoform X1 [K12472]
* Nedd4 (122525985): E3 ubiquitin-protein ligase Nedd-4 isoform X1 [K10591; EC 2.3.2.26]
* Traf6 (122518063): TNF receptor-associated factor 6 [K03175; EC 2.3.2.27]
* elgi (122517724): E3 ubiquitin-protein ligase NRDP1 isoform X1 [K11981; EC 2.3.2.27]
* Smurf (122516071): E3 ubiquitin-protein ligase SMURF1 isoform X1 [K04678; EC 2.3.2.26]
* Su(dx) (122515064): E3 ubiquitin-protein ligase Su(dx) [K05633; EC 2.3.2.26]
* 122525336: low density lipoprotein receptor adapter protein 1-like isoform X1 [K12474]
* Dab (122518989): protein disabled isoform X1 [K12475]
* Gprk1 (122525965): G protein-coupled receptor kinase 1 [K00910; EC 2.7.11.15]
* Gprk2 (122526475): G protein-coupled receptor kinase 2 [K08291; EC 2.7.11.16]
* krz (122518118): beta-arrestin-1 isoform X1 [K04439]
* 122525792: arrestin homolog [K04439]
* 122518515: neural Wiskott-Aldrich syndrome protein-like [K23612]
* Arp2 (122521916): actin-related protein 2 isoform X1 [K17260]
* Arp3 (122519983): actin-related protein 3 [K18584]
* Arpc1 (122523359): actin-related protein 2/3 complex subunit 1A-A [K05757]
* Arpc2 (122524459): probable actin-related protein 2/3 complex subunit 2 [K05758]
* Arpc3A (122516358): actin-related protein 2/3 complex subunit 3-like isoform X1 [K05756]
* Arpc4 (122518539): actin-related protein 2/3 complex subunit 4 [K05755]
* Arpc5 (122517031): actin-related protein 2/3 complex subunit 5-C [K05754]
* Hsc70-4 (122516658): heat shock 70 kDa protein cognate 4 [K03283]
* 122517366: heat shock protein 68-like [K03283]
* 122521020: heat shock 70 kDa protein cognate 4-like [K03283]
* SWIP (122526066): WASH complex subunit 4 [K18465]
* Strump (122514792): WASH complex subunit 5 isoform X1 [K18464]
* nclb (122522519): WASH complex subunit 2 [K18462]
* 122524014: WASH complex subunit 1-like [K18461]
* CCDC53 (122517007): WASH complex subunit 3 [K18463]
* cpa (122516632): F-actin-capping protein subunit alpha [K10364]
* cpb (122518698): F-actin-capping protein subunit beta isoform X1 [K10365]
* Vps29 (122521858): vacuolar protein sorting-associated protein 29 [K18467]
* Vps26 (122518725): vacuolar protein sorting-associated protein 26B-like [K18466]
* Vps35 (122516251): vacuolar protein sorting-associated protein 35 isoform X1 [K18468]
* Snx3 (122526134): sorting nexin-12 isoform X1 [K17918]
* 122518733: ubiquitin carboxyl-terminal hydrolase 8-like [K11839; EC 3.4.19.12]
* 122516449: STAM-binding protein-like [K11866; EC 3.4.19.12]
* Rab7 (122525508): ras-related protein rab7 [K07897; EC 3.6.5.2]
* Hrs (122524672): hepatocyte growth factor-regulated tyrosine kinase substrate isoform X1 [K12182]
* Stam (122520835): signal transducing adapter molecule 1 isoform X1 [K04705]
* TSG101 (122523051): tumor susceptibility gene 101 protein isoform X1 [K12183]
* Mvb12 (122515082): multivesicular body subunit 12A isoform X1 [K12186]
* Vps28 (122516842): vacuolar protein sorting-associated protein 28 homolog isoform X1 [K12184]
* Vps37B (122518378): vacuolar protein sorting-associated protein 37B [K12185]
* Vsp37A (122520184): vacuolar protein sorting-associated protein 37A isoform X1 [K12185]
* lsn (122515249): vacuolar-sorting protein SNF8 [K12188]
* Vps36 (122513691): vacuolar protein-sorting-associated protein 36 [K12190]
* Vps25 (122516746): vacuolar protein-sorting-associated protein 25 [K12189]
* Vps20 (122515413): charged multivesicular body protein 6 [K12195]
* shrb (122526306): charged multivesicular body protein 4b [K12194]
* Vps24 (122521456): charged multivesicular body protein 3 [K12193]
* Vps2 (122514685): charged multivesicular body protein 2a [K12191]
* 122521094: charged multivesicular body protein 7 [K15053]
* Vps4 (122518613): vacuolar protein sorting-associated protein 4 isoform X1 [K12196]
* Vta1 (122520198): vacuolar protein sorting-associated protein VTA1 homolog [K12199]
* Chmp1 (122523694): charged multivesicular body protein 1b [K12197]
* Vps60 (122519738): charged multivesicular body protein 5 [K12198]
* Ist1 (122518697): IST1 homolog [K19476]
* ALiX (122526609): programmed cell death 6-interacting protein [K12200]
* 122514869: maspardin-like isoform X1 [K19367]
* Snx1 (122525036): sorting nexin-2 [K17917]
* Snx6 (122522279): sorting nexin-6 isoform X1 [K17920]
* Src64B (122525328): tyrosine-protein kinase Src64B isoform X1 [K05704; EC 2.7.10.2]
* Rho1 (122525974): ras-like GTP-binding protein Rho1 isoform X1 [K04513]
* 122514362: caveolin-3-like [K12959]
* Rab5 (122516975): ras-related protein Rab-5B isoform X1 [K07888]
* Rbpn-5 (122520202): rab GTPase-binding effector protein 1 [K12480]
* Rbsn-5 (122513460): rabenosyn-5 [K12481]
* 122525706: RUN and FYVE domain-containing protein 2 isoform X1 [K12482]
* Past1 (122514171): EH domain-containing protein 3 [K12483]
* Vps45 (122516037): vacuolar protein sorting-associated protein 45 [K12479]
* 122516308: sorting nexin-4-like [K17919]
* Rab10 (122525527): ras-related protein Rab-10 [K07903]
* Rab8 (122513597): ras-related protein Rab-8A isoform X1 [K07901]
* Rab35 (122519700): ras-related protein Rab-35 [K07876]
* Rab11 (122519837): ras-related protein Rab-11A [K07904]
* Rip11 (122518345): rab11 family-interacting protein 1 [K12484]
* Khc (122521197): kinesin heavy chain isoform X1 [K10396; EC 5.6.1.3]
* nuf (122518282): rab11 family-interacting protein 4B [K12485]
* 122515442: partitioning defective 3 homolog [K04237]
* par-6 (122525876): partitioning defective protein 6 [K06093]
* 122519684: LOW QUALITY PROTEIN: atypical protein kinase C-like [K06069; EC 2.7.11.13]
